MapMan bin: Photosynthesis > photophosphorylation > cytochrome b6/f complex > assembly > CCS cytochrome f/c6 maturation system (system II)
Species: Chenopodium quinoa
Database: MapMan bin assignment (PLAZA 5.0)
Identifier: 1.1.2.9.2
Parent bin: Photosynthesis > photophosphorylation > cytochrome b6/f complex > assembly
Child terms with annotated genes: Photosynthesis > photophosphorylation > cytochrome b6/f complex > assembly > CCS cytochrome f/c6 maturation system (system II) > assembly factor (Ccs1/CcsB) (3); Photosynthesis > photophosphorylation > cytochrome b6/f complex > assembly > CCS cytochrome f/c6 maturation system (system II) > assembly factor (Ccs5/CcdA) (2)

Photosynthesis > photophosphorylation > cytochrome b6/f complex > assembly > CCS cytochrome f/c6 maturation system (system II) > assembly factor (Ccs1/CcsB) (3):
LOC110698501, LOC110705048, AUR62026246

Photosynthesis > photophosphorylation > cytochrome b6/f complex > assembly > CCS cytochrome f/c6 maturation system (system II) > assembly factor (Ccs5/CcdA) (2):
LOC110693201, AUR62015602
